Pathway: Lysine degradation - Streptomyces xanthophaeus
KEGG pathway sxt00310
Organism: Streptomyces xanthophaeus (Prokaryotes > Bacteria > Actinomycetota > Streptomyces)
Derived from the reference map by orthology, which does not show that the pathway is active here.
Class: Metabolism > Amino acid metabolism

Lysine degradation, bacteria, L-lysine => glutarate => succinate/acetyl-CoA (module M00957, partly present):
1. L-Lysine => 5-Aminopentanamide. L-Lysine + Oxygen <=> 5-Aminopentanamide + CO2 + H2O (R00449, EC 1.13.12.2). Catalysed by lysine 2-monooxygenase: iaaM (KPP03845_101655).
2. 5-Aminopentanamide => 5-Aminopentanoate. 5-Aminopentanamide + H2O <=> 5-Aminopentanoate + Ammonia (R02273, EC 3.5.1.30). Catalysed by 5-aminopentanamidase: ramA (KPP03845_101656).
3. 5-Aminopentanoate <=> 5-Oxopentanoate. 5-Aminopentanoate + 2-Oxoglutarate <=> 5-Oxopentanoate + L-Glutamate (R02274, EC 2.6.1.48). Catalysed by 4-aminobutyrate aminotransferase / (S)-3-amino-2-methylpropionate transaminase / 5-aminovalerate transaminase: gabT_2 (KPP03845_105394).
4. 5-Oxopentanoate <=> Glutarate. 5-Oxopentanoate + NAD+ + H2O <=> Glutarate + NADH + H+ (R02401, EC 1.2.1.20). Catalysed by succinate-semialdehyde dehydrogenase / glutarate-semialdehyde dehydrogenase: gabD2_2 (KPP03845_104575).
5. Glutarate + 2-Oxoglutarate => (S)-2-Hydroxyglutarate + Succinate. Reaction R12216. No gene is listed for this step.
6. (S)-2-Hydroxyglutarate => 2-Oxoglutarate. (S)-2-Hydroxyglutarate + Quinone <=> 2-Oxoglutarate + Hydroquinone (R12217, EC 1.1.5.13). Catalysed by (S)-2-hydroxyglutarate dehydrogenase: lhgO (KPP03845_104062).
7. From the product of step 4: Glutarate => Glutaryl-CoA. Reaction R13035. No gene is listed for this step.
8. Glutaryl-CoA => Crotonoyl-CoA. Glutaryl-CoA + Electron-transferring flavoprotein <=> Crotonoyl-CoA + Reduced electron-transferring flavoprotein + CO2 (R02488, EC 1.3.8.6). Catalysed by glutaryl-CoA dehydrogenase: mmgC_2 (KPP03845_101983).
9. Crotonoyl-CoA => (S)-3-Hydroxybutanoyl-CoA. (S)-3-Hydroxybutanoyl-CoA <=> Crotonoyl-CoA + H2O (R03026, EC 4.2.1.17). Catalysed by enoyl-CoA hydratase: echA8 (KPP03845_106584), KPP03845_105186; 3-hydroxyacyl-CoA dehydrogenase / enoyl-CoA hydratase / 3-hydroxybutyryl-CoA epimerase: fadJ_2 (KPP03845_106106).
10. (S)-3-Hydroxybutanoyl-CoA <=> Acetoacetyl-CoA. (S)-3-Hydroxybutanoyl-CoA + NAD+ <=> Acetoacetyl-CoA + NADH + H+ (R01975, EC 1.1.1.35). Catalysed by 3-hydroxyacyl-CoA dehydrogenase / enoyl-CoA hydratase / 3-hydroxybutyryl-CoA epimerase: fadJ_2.
11. Acetoacetyl-CoA => Acetyl-CoA. 2 Acetyl-CoA <=> CoA + Acetoacetyl-CoA (R00238, EC 2.3.1.16, 2.3.1.9). Catalysed by acetyl-CoA C-acetyltransferase: KPP03845_101058, fadA5_1 (KPP03845_102241), fadA5_2 (KPP03845_102562), fadA_1 (KPP03845_103183), KPP03845_105132, fadA_2 (KPP03845_106105).

Further reactions:
- Enzyme N6-(dihydrolipoyl)lysine => Enzyme N6-(lipoyl)lysine. Enzyme N6-(dihydrolipoyl)lysine + NAD+ <=> Enzyme N6-(lipoyl)lysine + NADH + H+ (R07618, EC 1.8.1.4). Catalysed by dihydrolipoyl dehydrogenase: pdhD (KPP03845_102426).
- L-Lysine <=> (3S)-3,6-Diaminohexanoate (R00461, EC 5.4.3.2). Catalysed by lysine 2,3-aminomutase: kamA (KPP03845_105561).
- 4-Trimethylammoniobutanal => 4-Trimethylammoniobutanoate. 4-Trimethylammoniobutanal + NAD+ + H2O <=> 4-Trimethylammoniobutanoate + NADH + H+ (R03283, EC 1.2.1.3). Catalysed by aldehyde dehydrogenase (NAD+): puuC (KPP03845_101681), ald_1 (KPP03845_101937), geoB (KPP03845_102554), yfmT (KPP03845_103539), aldA (KPP03845_104679).
